Glutamate metabolism in Collinsella intestinalis DSM 13280
Subsystem of AGORA2 Collinsella intestinalis DSM 13280, a genome-scale metabolic model of Collinsella intestinalis DSM 13280, version 2.01. It holds 5 reactions and 5 genes.

1. glutamate racemase (GLUR), EC 5.1.1.3
   D-Glutamate <=> L-glutamate  (cytosol)
   Genes: 521003.7.298.peg
   MetaNetX MNXR31606

2. L-Alanine Transaminase (ALATA_L), EC 2.6.1.2
   2-Oxoglutarate + L-alanine <=> L-glutamate + Pyruvate  (cytosol)
   Genes: 521003.7.1317.peg
   Rhea 19456; KEGG R00258; MetaNetX MNXR95698

3. Glutamine Synthetase (GLNS), EC 6.3.1.2
   ATP + L-glutamate + Ammonium => ADP + L-glutamine + H+ + phosphate  (cytosol)
   Genes: 521003.7.310_19.peg or 521003.7.363_18.peg
   Rhea 16172; KEGG R00253; MetaNetX MNXR100024

4. L-Glutamate:NADP+ oxidoreductase (transaminating) (GLUOX), EC 1.4.1.13
   2 L-glutamate + NADP+ <=> 2-Oxoglutarate + L-glutamine + H+ + NADPH  (cytosol)
   Genes: 521003.7.peg.871
   MetaNetX MNXR31609

5. glutamate synthase (NADPH) (GLUSy), EC 1.4.1.13
   2-Oxoglutarate + L-glutamine + H+ + NADPH => 2 L-glutamate + NADP+  (cytosol)
   Genes: 521003.7.peg.871

Genes: 521003.7.1317.peg, 521003.7.310_19.peg, 521003.7.363_18.peg, 521003.7.peg.871, 521003.7.298.peg